Erythritol degradation in Liberibacter crescens BT-1

Class: Carbohydrate metabolism. Proteins placed by automatic annotation (unreviewed entries).

Member: L-erythrulose-1-phosphate isomerase (EC 5.3.1.33). Genes: tpiA (B488_04610, L0EUW7)
  L-erythrulose 1-phosphate = D-erythrulose 4-phosphate [RHEA:49588]
